Hopanoid biosynthesis in Sphaerobacter thermophilus DSM 20745

Class: Secondary metabolite biosynthesis. Proteins placed by automatic annotation (unreviewed entries).

Other members. Genes: Sthe_2007 (D1C5C0)
